Lipoate biosynthesis in Caldisphaera lagunensis DSM 15908

Genome GCF_000317795.1 (Crenarchaeota); 1 of 3 orthologous groups present.

- LplA, Lipoate-protein ligase A (COG0095; EC 6.3.1.20): CALAG_RS04920 (WP_015232631.1, 275 aa)
  L-lysyl-[lipoyl-carrier protein] + (R)-lipoate + ATP = N(6)-[(R)-lipoyl]-L-lysyl-[lipoyl-carrier protein] + AMP + diphosphate + H(+)
Not found in this genome: LipA (COG0320), LipB (COG0321)
